Clusters of the STRING functional association network
Organism: Lodderomyces parapsilosis CDC317
Each line gives the genes, then the name.

G8B7W9_CANPC, G8B7Z0_CANPC, G8B829_CANPC, G8BHI0_CANPC, G8BJI1_CANPC, G8BKI0_CANPC -> SNAP receptor activity
G8B712_CANPC, G8BCX8_CANPC, G8BEG2_CANPC, G8BJN9_CANPC, G8BL62_CANPC -> RSC-type complex
G8B5Z2_CANPC, G8B7W5_CANPC, G8B9L3_CANPC, G8BBN1_CANPC, G8BD40_CANPC, G8BDB9_CANPC, G8BDK2_CANPC, G8BDV4_CANPC, G8BEH6_CANPC, G8BEV0_CANPC, G8BFM2_CANPC, G8BFV4_CANPC, G8BIG8_CANPC, G8BL26_CANPC -> Retrograde transport at the Trans-Golgi-Network
G8BBN1_CANPC, G8BD40_CANPC, G8BDK2_CANPC, G8BDV4_CANPC, G8BFV4_CANPC, G8BIG8_CANPC -> Golgi transport complex, and Intra-Golgi traffic
G8B7W5_CANPC, G8B9L3_CANPC, G8BDB9_CANPC, G8BFM2_CANPC, G8BL26_CANPC -> Mixed, incl. GDP dissociation inhibitor, and Ras of Complex, Roc, domain of DAPkinase
G8B554_CANPC, G8B579_CANPC, G8BGC0_CANPC, G8BGQ2_CANPC, G8BK93_CANPC, G8BKS5_CANPC -> Dsl1/NZR complex, and Sec20
G8B519_CANPC, G8B6B6_CANPC, G8B7U0_CANPC, G8B805_CANPC, G8BBY2_CANPC, G8BCB6_CANPC, G8BCK4_CANPC, G8BG98_CANPC, G8BGR8_CANPC, G8BGU5_CANPC, G8BGZ9_CANPC, G8BH35_CANPC, G8BHT3_CANPC, G8BHZ6_CANPC, G8BIR0_CANPC, G8BJ29_CANPC, G8BJD7_CANPC, G8BKA9_CANPC -> COPI vesicle coat, and Transmembrane emp24 domain-containing protein
G8B519_CANPC, G8B6B6_CANPC, G8B7U0_CANPC, G8B805_CANPC, G8BBY2_CANPC, G8BG98_CANPC, G8BGR8_CANPC, G8BGU5_CANPC, G8BGZ9_CANPC, G8BH35_CANPC, G8BHT3_CANPC, G8BIR0_CANPC, G8BJD7_CANPC -> COPI vesicle coat, and ARF-like small GTPases
G8B519_CANPC, G8B6B6_CANPC, G8B7U0_CANPC, G8BBY2_CANPC, G8BG98_CANPC, G8BGU5_CANPC, G8BHT3_CANPC -> COPI vesicle coat
G8B805_CANPC, G8BGR8_CANPC, G8BGZ9_CANPC, G8BH35_CANPC, G8BJD7_CANPC -> ARF-like small GTPases, and ArfGAP domain superfamily
G8BCB6_CANPC, G8BCK4_CANPC, G8BHZ6_CANPC, G8BJ29_CANPC, G8BKA9_CANPC -> Transmembrane emp24 domain-containing protein
G8B4Q3_CANPC, G8B4V1_CANPC, G8B4X7_CANPC, G8B548_CANPC, G8B7Q0_CANPC, G8B7Y9_CANPC, G8B899_CANPC, G8B8F8_CANPC, G8BBC1_CANPC, G8BDJ4_CANPC, G8BDV2_CANPC, G8BEI8_CANPC, G8BEZ3_CANPC, G8BFG1_CANPC, G8BFV2_CANPC, G8BH20_CANPC, G8BHK4_CANPC, G8BIL2_CANPC, G8BJR8_CANPC, G8BKD2_CANPC, G8BKG5_CANPC, G8BL74_CANPC -> Mixed, incl. RAB geranylgeranylation, and HOPS complex
G8B4Q3_CANPC, G8B4X7_CANPC, G8B7Q0_CANPC, G8B7Y9_CANPC, G8BDJ4_CANPC, G8BDV2_CANPC, G8BEI8_CANPC, G8BFG1_CANPC, G8BFV2_CANPC, G8BH20_CANPC, G8BHK4_CANPC, G8BJR8_CANPC -> Mixed, incl. HOPS complex, and Mon1-Ccz1 complex
G8B4Q3_CANPC, G8B7Q0_CANPC, G8BDJ4_CANPC, G8BDV2_CANPC, G8BHK4_CANPC -> HOPS complex, and CORVET complex
G8B548_CANPC, G8B899_CANPC, G8BBC1_CANPC, G8BEZ3_CANPC, G8BKD2_CANPC, G8BL74_CANPC -> Rab-protein geranylgeranyltransferase complex, and VPS9 domain
G8B608_CANPC, G8B772_CANPC, G8B7Z5_CANPC, G8B8G0_CANPC, G8B930_CANPC, G8BDS3_CANPC, G8BEL3_CANPC, G8BEM7_CANPC, G8BFA2_CANPC, G8BHB7_CANPC, G8BHF8_CANPC, G8BKM7_CANPC -> TRAPP complex
G8B608_CANPC, G8B772_CANPC, G8B7Z5_CANPC, G8B930_CANPC, G8BDS3_CANPC, G8BFA2_CANPC, G8BHF8_CANPC -> TRAPP complex
G8B4T0_CANPC, G8B5G6_CANPC, G8B5I7_CANPC, G8B5M3_CANPC, G8B8F0_CANPC, G8B940_CANPC, G8B9D3_CANPC, G8B9S1_CANPC, G8BBL7_CANPC, G8BBU6_CANPC, G8BE12_CANPC, G8BE61_CANPC, G8BG13_CANPC, G8BGG9_CANPC, G8BH43_CANPC, G8BH60_CANPC, G8BIA4_CANPC, PGA6 -> Exocyst, and VxPx cargo-targeting to cilium
G8B5G6_CANPC, G8B5I7_CANPC, G8B940_CANPC, G8B9D3_CANPC, G8B9S1_CANPC, G8BBL7_CANPC, G8BBU6_CANPC, G8BGG9_CANPC, G8BH43_CANPC, G8BH60_CANPC, G8BIA4_CANPC -> Exocyst
G8B6W0_CANPC, G8B7C6_CANPC, G8B8P5_CANPC, G8BAG3_CANPC, G8BE60_CANPC -> SWI/SNF complex
G8B5G6_CANPC, G8B5I7_CANPC, G8B940_CANPC, G8BGG9_CANPC, G8BH43_CANPC, G8BIA4_CANPC -> Exocyst
G8B4T0_CANPC, G8B5M3_CANPC, G8BE12_CANPC, G8BE61_CANPC, PGA6 -> VxPx cargo-targeting to cilium, and NFACT, RNA-binding domain
G8B5B3_CANPC, G8B5P8_CANPC, G8B5W4_CANPC, G8B604_CANPC, G8B693_CANPC, G8B6T3_CANPC, G8B718_CANPC, G8B729_CANPC, G8B7M1_CANPC, G8B7U1_CANPC, G8B8S6_CANPC, G8B8Z8_CANPC, G8B9K4_CANPC, G8B9V1_CANPC, G8BA27_CANPC, G8BAE6_CANPC, G8BAS3_CANPC, G8BB88_CANPC, G8BBF2_CANPC, G8BBK3_CANPC, G8BCQ4_CANPC, G8BCT5_CANPC, G8BD82_CANPC, G8BDI4_CANPC, G8BDU2_CANPC, G8BEP8_CANPC, G8BF47_CANPC, G8BF50_CANPC, G8BF52_CANPC, G8BFA0_CANPC, G8BFN5_CANPC, G8BFU1_CANPC, G8BGI9_CANPC, G8BGR1_CANPC, G8BGX5_CANPC, G8BHH0_CANPC, G8BHY9_CANPC, G8BI84_CANPC, G8BIA1_CANPC, G8BII7_CANPC, G8BIT5_CANPC, G8BIX3_CANPC, G8BK11_CANPC, G8BKB5_CANPC, G8BKP9_CANPC, G8BL39_CANPC -> Mixed, incl. Clathrin binding, and Phox homology
G8B5B3_CANPC, G8B5P8_CANPC, G8B693_CANPC, G8B6T3_CANPC, G8B718_CANPC, G8B729_CANPC, G8B7M1_CANPC, G8B8S6_CANPC, G8B9K4_CANPC, G8BA27_CANPC, G8BAE6_CANPC, G8BAS3_CANPC, G8BB88_CANPC, G8BBF2_CANPC, G8BBK3_CANPC, G8BCT5_CANPC, G8BD82_CANPC, G8BEP8_CANPC, G8BF52_CANPC, G8BFN5_CANPC, G8BFU1_CANPC, G8BGX5_CANPC, G8BHY9_CANPC, G8BI84_CANPC, G8BIA1_CANPC, G8BII7_CANPC, G8BIT5_CANPC, G8BK11_CANPC, G8BKB5_CANPC, G8BL39_CANPC -> Clathrin binding, and EH domain
G8B5B3_CANPC, G8B5P8_CANPC, G8B693_CANPC, G8B6T3_CANPC, G8B718_CANPC, G8B729_CANPC, G8B7M1_CANPC, G8BA27_CANPC, G8BAE6_CANPC, G8BAS3_CANPC, G8BB88_CANPC, G8BBF2_CANPC, G8BBK3_CANPC, G8BCT5_CANPC, G8BD82_CANPC, G8BEP8_CANPC, G8BF52_CANPC, G8BFN5_CANPC, G8BFU1_CANPC, G8BHY9_CANPC, G8BII7_CANPC, G8BIT5_CANPC, G8BK11_CANPC, G8BKB5_CANPC, G8BL39_CANPC -> Clathrin binding, and EH domain
G8B5B3_CANPC, G8B6T3_CANPC, G8B7M1_CANPC, G8BA27_CANPC, G8BAE6_CANPC, G8BAS3_CANPC, G8BB88_CANPC, G8BBK3_CANPC, G8BD82_CANPC, G8BF52_CANPC, G8BFU1_CANPC, G8BHY9_CANPC, G8BII7_CANPC, G8BKB5_CANPC, G8BL39_CANPC -> Clathrin-coated pit, and EH domain
G8B5B3_CANPC, G8BAE6_CANPC, G8BHY9_CANPC, G8BII7_CANPC, G8BKB5_CANPC -> Clathrin complex, and Clathrin coat assembly
G8B7M1_CANPC, G8BA27_CANPC, G8BB88_CANPC, G8BD82_CANPC, G8BL39_CANPC -> AP-2 adaptor complex
G8B693_CANPC, G8B718_CANPC, G8BBF2_CANPC, G8BEP8_CANPC, G8BFN5_CANPC -> AP-1 adaptor complex
G8B8S6_CANPC, G8B9K4_CANPC, G8BGX5_CANPC, G8BI84_CANPC, G8BIA1_CANPC -> Dynamin, N-terminal, and Thiamine transport
G8B5W4_CANPC, G8B604_CANPC, G8B7U1_CANPC, G8B8Z8_CANPC, G8B9V1_CANPC, G8BCQ4_CANPC, G8BDI4_CANPC, G8BF47_CANPC, G8BF50_CANPC, G8BFA0_CANPC, G8BGI9_CANPC, G8BGR1_CANPC, G8BHH0_CANPC, G8BIX3_CANPC -> Retromer complex, and PhoX homologous domain, present in p47phox and p40phox.
G8B5W4_CANPC, G8B604_CANPC, G8BDI4_CANPC, G8BGR1_CANPC, G8BHH0_CANPC -> Retromer complex
G8B7U1_CANPC, G8BF47_CANPC, G8BF50_CANPC, G8BFA0_CANPC, G8BIX3_CANPC -> PhoX homologous domain, present in p47phox and p40phox., and Receptor
G8B4Q2_CANPC, G8B4T4_CANPC, G8B5H5_CANPC, G8B5R6_CANPC, G8B672_CANPC, G8B684_CANPC, FAV2, G8B7A5_CANPC, G8B7F1_CANPC, G8B7G3_CANPC, G8B7I8_CANPC, G8B7N7_CANPC, G8B7Q8_CANPC, G8B8R6_CANPC, COF1, G8BAM0_CANPC, G8BBM1_CANPC, G8BBQ3_CANPC, G8BBZ7_CANPC, G8BCG5_CANPC, G8BCQ1_CANPC, FAV3, G8BF26_CANPC, G8BF40_CANPC, G8BFD8_CANPC, G8BG59_CANPC, G8BG66_CANPC, G8BGM9_CANPC, G8BGU2_CANPC, G8BH02_CANPC, FAV1, G8BI18_CANPC, G8BIL4_CANPC, G8BIN2_CANPC, G8BJK3_CANPC, G8BJL9_CANPC, G8BK41_CANPC -> Endocytic patch, and Actin filament binding
G8B4Q2_CANPC, G8B4T4_CANPC, G8B5H5_CANPC, G8B5R6_CANPC, G8B672_CANPC, G8B684_CANPC, G8B7A5_CANPC, G8B7F1_CANPC, G8B7G3_CANPC, G8B7I8_CANPC, G8B7N7_CANPC, G8B8R6_CANPC, COF1, G8BBM1_CANPC, G8BBQ3_CANPC, G8BBZ7_CANPC, G8BCG5_CANPC, G8BCQ1_CANPC, G8BF26_CANPC, G8BF40_CANPC, G8BFD8_CANPC, G8BG59_CANPC, G8BG66_CANPC, G8BGM9_CANPC, G8BH02_CANPC, FAV1, G8BI18_CANPC, G8BIL4_CANPC, G8BIN2_CANPC, G8BJK3_CANPC, G8BJL9_CANPC, G8BK41_CANPC -> Endocytic patch, and Actin filament binding
G8B4Q2_CANPC, G8B4T4_CANPC, G8B5H5_CANPC, G8B5R6_CANPC, G8B672_CANPC, G8B7A5_CANPC, G8B7G3_CANPC, G8B7I8_CANPC, G8B7N7_CANPC, COF1, G8BBM1_CANPC, G8BBZ7_CANPC, G8BCG5_CANPC, G8BF26_CANPC, G8BFD8_CANPC, G8BG59_CANPC, G8BG66_CANPC, G8BGM9_CANPC, G8BI18_CANPC, G8BJL9_CANPC -> Regulation of actin filament length, and Actin filament severing
G8B5H5_CANPC, G8B5R6_CANPC, G8B672_CANPC, G8B7A5_CANPC, G8BBM1_CANPC, G8BCG5_CANPC, G8BF26_CANPC, G8BG59_CANPC, G8BG66_CANPC, G8BJL9_CANPC -> Arp2/3 protein complex, and Arp2/3 complex binding
G8B5R6_CANPC, G8B7A5_CANPC, G8BBM1_CANPC, G8BG59_CANPC, G8BG66_CANPC -> Arp2/3 protein complex
G8B4Q2_CANPC, G8B4T4_CANPC, G8B7G3_CANPC, G8B7I8_CANPC, G8B7N7_CANPC, COF1, G8BBZ7_CANPC, G8BFD8_CANPC, G8BGM9_CANPC, G8BI18_CANPC -> Actin filament depolymerization, and Calponin homology domain
G8B7G3_CANPC, G8B7N7_CANPC, COF1, G8BBZ7_CANPC, G8BGM9_CANPC -> Actin filament depolymerization, and F-actin capping protein complex
